Acetoin degradation in Pseudonocardia kunmingensis

Class: Ketone degradation. Proteins placed by automatic annotation (unreviewed entries).

Other members. Genes: FB558_3294 (A0A543DNB1)
